Isopentenyl diphosphate biosynthesis via mevalonate pathway in Aotus nancymaae

Class: Isoprenoid biosynthesis. Proteins placed by automatic annotation (unreviewed entries).

Sub-pathway: isopentenyl diphosphate from (R)-mevalonate
Step 1 of 3: mevalonate kinase (EC 2.7.1.36). Genes: ENSANAG00000029956.1 (A0A2K5DU38)
  (R)-mevalonate + ATP = (R)-5-phosphomevalonate + ADP + H(+) [RHEA:17065]
Step 2 of 3: phosphomevalonate kinase (EC 2.7.4.2). Genes: ENSANAG00000026367.1 (A0A2K5D7R1)
  (R)-5-phosphomevalonate + ATP = (R)-5-diphosphomevalonate + ADP [RHEA:16341]
